Pathway: Polyketide sugar unit biosynthesis - Vibrio chaetopteri
KEGG pathway vck00523
Organism: Vibrio chaetopteri (Prokaryotes > Bacteria > other Gammaproteobacteria > Vibrio)
The steps and any description are KEGG's general ones. This genome's genes are matched to them by orthology.
Class: Metabolism > Metabolism of terpenoids and polyketides

dTDP-L-Rha biosynthesis, Glc-1P => dTDP-L-Rha (module M00793, complete in this genome)
Step 1: D-Glucose 1-phosphate => dTDP-glucose. dTTP + D-Glucose 1-phosphate <=> Diphosphate + dTDP-glucose (R02328, EC 2.7.7.24). Catalysed by glucose-1-phosphate thymidylyltransferase: rfbA (PG915_02060).
Step 2: dTDP-glucose => dTDP-4-oxo-6-deoxy-D-glucose. dTDP-glucose <=> dTDP-4-oxo-6-deoxy-D-glucose + H2O (R06513, EC 4.2.1.46). Catalysed by dTDP-glucose 4,6-dehydratase: rfbB (PG915_02110).
Step 3: dTDP-4-oxo-6-deoxy-D-glucose <=> dTDP-4-dehydro-beta-L-rhamnose (R06514, EC 5.1.3.13). Catalysed by dTDP-4-dehydrorhamnose 3,5-epimerase: rfbC (PG915_02080).
Step 4: dTDP-4-dehydro-beta-L-rhamnose => dTDP-L-rhamnose. dTDP-L-rhamnose + NADP+ <=> dTDP-4-dehydro-beta-L-rhamnose + NADPH + H+ (R02777, EC 1.1.1.133). Catalysed by dTDP-4-dehydrorhamnose reductase: rfbD (PG915_02065).

Modules complete in this genome
dTDP-L-Rha biosynthesis, Glc-1P => dTDP-L-Rha (M00793)
